MapMan bin: Vesicle trafficking > post-Golgi trafficking > clathrin coated vesicle (CCV) machinery > AP-1 trans-Golgi network cargo adaptor complex > large subunit beta (AP1/2B)
Species: Magnolia biondii
Database: MapMan bin assignment (PLAZA 5.0)
Identifier: 22.3.1.2.2
Parent bin: Vesicle trafficking > post-Golgi trafficking > clathrin coated vesicle (CCV) machinery > AP-1 trans-Golgi network cargo adaptor complex

Genes assigned to this bin (3):
- MBI07_g21076_MAGBIO
- MBI10_g48086_MAGBIO
- MBI10_g48303_MAGBIO
